# Carbohydrate metabolism > starch metabolism > degradation > hydrolysis and phosphorolysis > amylase activities

Organism: Chenopodium quinoa
Source: MapMan bin assignment (PLAZA 5.0)

Carbohydrate metabolism > starch metabolism > degradation > hydrolysis and phosphorolysis > amylase activities > alpha amylase (14):
- AUR62009990
- AUR62009991
- AUR62009998
- AUR62012573
- AUR62014627
- AUR62028831
- LOC110703646 (probable alpha-amylase 2)
- LOC110703648 (probable alpha-amylase 2)
- LOC110712040 (alpha-amylase 3, chloroplastic-like)
- LOC110721638 (probable alpha-amylase 2)
- LOC110721639 (probable alpha-amylase 2)
- LOC110737712 (alpha-amylase-like)
- LOC110737723 (alpha-amylase-like)
- LOC110738785 (alpha-amylase-like)

Carbohydrate metabolism > starch metabolism > degradation > hydrolysis and phosphorolysis > amylase activities > beta amylase (16):
LOC110730742, LOC110735505, LOC110727339, AUR62017100, LOC110736249, AUR62041243, AUR62015174, LOC110702002, LOC110730263, AUR62011658, AUR62014945, AUR62015004, LOC110694254, LOC110732446, AUR62019329, LOC110730910

Identifier: 3.2.3.3.1
Parent bin: Carbohydrate metabolism > starch metabolism > degradation > hydrolysis and phosphorolysis
Child terms with annotated genes: Carbohydrate metabolism > starch metabolism > degradation > hydrolysis and phosphorolysis > amylase activities > alpha amylase (14); Carbohydrate metabolism > starch metabolism > degradation > hydrolysis and phosphorolysis > amylase activities > beta amylase (16)
